Organism: Homo sapiens
Evidence: text mining, prediction, high-throughput screens or automatic expansion of pathway diagrams; not curated as such by hand

Text-mined or predicted regulation:
PTF1A (Pancreas transcription factor 1 subunit alpha) induces transcription of [this gene product] [ExTRI; PMID 19067490]
Transcription factors without a cited paper, each regulates transcription of [this gene product]: BACH1, NR1H2 [ReMap, DoRothEA confidence D]; CTCF, E2F1, E2F4, EGR1, FOXA1, GATA3, TFAP2C [PAZAR, DoRothEA confidence D]; EP300 [ENCODE-distal]

Intercellular roles and location: intracellular

Target: PPDPF
Identifier: Q9H3Y8
Protein name: Pancreatic progenitor cell differentiation and proliferation factor